Virion - Ebolavirus, Lyssavirus and Morbillivirus - Pogonomyrmex barbatus (red harvester ant)
KEGG pathway pbar03265
Organism: Pogonomyrmex barbatus (red harvester ant) (Eukaryotes > Animals > Insects > Hymenoptera)
The steps and any description are KEGG's general ones. This genome's genes are matched to them by orthology.
Class: Genetic Information Processing > Information processing in viruses

## Genes
* Npc1a (105422386): Niemann-Pick C1 protein-like [K12385]
* 105423872: patched domain-containing protein 3-like isoform X1 [K12385]
* 105429862: Niemann-Pick C1 protein-like [K12385]
* 105432266: LOW QUALITY PROTEIN: Niemann-Pick C1 protein-like [K12385]
* Fas2 (105430451): fasciclin-2 isoform X1 [K06491]
